# Arginine and proline metabolism - Candidatus Chlorohelix allophototropha
KEGG pathway call00330
Organism: Candidatus Chlorohelix allophototropha (Prokaryotes > Bacteria > Chloroflexota > Chlorohelix)
Projected from a reference pathway through KEGG orthologs, so not all of it need apply to this organism.
Class: Metabolism > Amino acid metabolism

Proline degradation, proline => glutamate (module M00970, complete in this genome)
1) L-Proline => (S)-1-Pyrroline-5-carboxylate. L-Proline + Quinone <=> (S)-1-Pyrroline-5-carboxylate + Hydroquinone (R01253, EC 1.5.5.2). Catalysed by proline dehydrogenase: OZ401_000784.
2) (S)-1-Pyrroline-5-carboxylate <=> L-Glutamate 5-semialdehyde. L-Glutamate 5-semialdehyde <=> (S)-1-Pyrroline-5-carboxylate + H2O (R03314). Non-enzymatic.
3) L-Glutamate 5-semialdehyde => L-Glutamate. L-Glutamate 5-semialdehyde + NADP+ + H2O <=> L-Glutamate + NADPH + H+ (R13148, EC 1.2.1.88). Catalysed by 1-pyrroline-5-carboxylate dehydrogenase: OZ401_001547, pruA (OZ401_001710).

Proline metabolism (module M00972, partly present)
1) L-Ornithine <=> L-Glutamate 5-semialdehyde. Reaction R00667. No gene is listed for this step.
2) L-Glutamate 5-semialdehyde <=> (S)-1-Pyrroline-5-carboxylate. L-Glutamate 5-semialdehyde <=> (S)-1-Pyrroline-5-carboxylate + H2O (R03314). Non-enzymatic.
3) (S)-1-Pyrroline-5-carboxylate <=> L-Proline. L-Proline + NAD+ <=> (S)-1-Pyrroline-5-carboxylate + NADH + H+ (R01248, EC 1.5.1.2). Catalysed by pyrroline-5-carboxylate reductase: proC (OZ401_000144). Alternatively: L-Proline + NADP+ <=> (S)-1-Pyrroline-5-carboxylate + NADPH + H+ (R01251, EC 1.5.1.2). Catalysed by pyrroline-5-carboxylate reductase: proC.
4) L-Proline => (S)-1-Pyrroline-5-carboxylate. Reaction R01253 (OZ401_000784), as in step 1 of module M00970.

Polyamine biosynthesis, arginine => agmatine => putrescine => spermidine (module M00133, partly present)
1) L-Arginine => Agmatine. L-Arginine <=> Agmatine + CO2 (R00566, EC 4.1.1.19). Catalysed by arginine decarboxylase: OZ401_000912.
2) Agmatine => Putrescine. Agmatine + H2O <=> Putrescine + Urea (R01157, EC 3.5.3.11). Catalysed by agmatinase: speB (OZ401_000301).
3) New starting compound: S-Adenosyl-L-methionine => S-Adenosylmethioninamine. Reaction R00178. No gene is listed for this step.
4) S-Adenosylmethioninamine + Putrescine => Spermidine. Reaction R01920. No gene is listed for this step.

Further reactions
* L-Arginine => L-Ornithine. L-Arginine + H2O <=> L-Ornithine + Urea (R00551, EC 3.5.3.1). Catalysed by arginase: rocF (OZ401_003356).
* L-Glutamate 5-semialdehyde => L-Glutamate. L-Glutamate 5-semialdehyde + NAD+ + H2O <=> L-Glutamate + NADH + H+ (R00245, EC 1.2.1.88). Catalysed by 1-pyrroline-5-carboxylate dehydrogenase: OZ401_001547, pruA.
* (S)-1-Pyrroline-5-carboxylate => L-Glutamate. (S)-1-Pyrroline-5-carboxylate + NAD+ + 2 H2O <=> L-Glutamate + NADH + H+ (R00707, EC 1.2.1.88). Catalysed by 1-pyrroline-5-carboxylate dehydrogenase: OZ401_001547, pruA.
* L-1-Pyrroline-3-hydroxy-5-carboxylate => Hydroxyproline. Hydroxyproline + NAD+ <=> L-1-Pyrroline-3-hydroxy-5-carboxylate + NADH + H+ (R03291, EC 1.5.1.2). Catalysed by pyrroline-5-carboxylate reductase: proC.
* L-1-Pyrroline-3-hydroxy-5-carboxylate => Hydroxyproline. Hydroxyproline + NADP+ <=> L-1-Pyrroline-3-hydroxy-5-carboxylate + NADPH + H+ (R03293, EC 1.5.1.2). Catalysed by pyrroline-5-carboxylate reductase: proC.
* L-4-Hydroxyglutamate semialdehyde => L-erythro-4-Hydroxyglutamate. L-erythro-4-Hydroxyglutamate + NADH + H+ <=> L-4-Hydroxyglutamate semialdehyde + NAD+ + H2O (R05051, EC 1.2.1.88). Catalysed by 1-pyrroline-5-carboxylate dehydrogenase: OZ401_001547, pruA.
* L-1-Pyrroline-3-hydroxy-5-carboxylate => L-erythro-4-Hydroxyglutamate. L-1-Pyrroline-3-hydroxy-5-carboxylate + NAD+ + 2 H2O <=> L-erythro-4-Hydroxyglutamate + NADH + H+ (R04444, EC 1.2.1.88). Catalysed by 1-pyrroline-5-carboxylate dehydrogenase: OZ401_001547, pruA.
* L-1-Pyrroline-3-hydroxy-5-carboxylate => L-erythro-4-Hydroxyglutamate. L-1-Pyrroline-3-hydroxy-5-carboxylate + NADP+ + 2 H2O <=> L-erythro-4-Hydroxyglutamate + NADPH + H+ (R04445, EC 1.2.1.88). Catalysed by 1-pyrroline-5-carboxylate dehydrogenase: OZ401_001547, pruA.

Other genes on the map
* OZ401_003590: TIGR00300 family protein [K28013; EC 4.3.1.12]

Modules complete in this genome
* Proline degradation, proline => glutamate (M00970)
